GDP-L-fucose biosynthesis via de novo pathway in Melanocharis versteri

Class: Nucleotide-sugar biosynthesis. Proteins placed by automatic annotation (unreviewed entries).

Sub-pathway: GDP-L-fucose from GDP-alpha-D-mannose
Step 1 of 2: GDP-mannose 4,6-dehydratase (EC 4.2.1.47). Genes: Gmds (MELVER_R09590, A0A7K7ZRC9)
  GDP-alpha-D-mannose = GDP-4-dehydro-alpha-D-rhamnose + H2O [RHEA:23820]
Step 2 of 2: GDP-L-fucose synthase (EC 1.1.1.271). Genes: Tsta3 (MELVER_R14623, A0A7K8A5U7)
  GDP-beta-L-fucose + NADP(+) = GDP-4-dehydro-alpha-D-rhamnose + NADPH + H(+) [RHEA:18885]
